XMP biosynthesis via salvage pathway in Thermophilibacter immobilis

Class: Purine metabolism. Proteins placed by automatic annotation (unreviewed entries).

Sub-pathway: XMP from xanthine
Step 1 of 1: xanthine phosphoribosyltransferase (EC 2.4.2.22). Genes: xpt (INP52_04000, A0A7S7MA99)
  XMP + diphosphate = xanthine + 5-phospho-alpha-D-ribose 1-diphosphate [RHEA:10800]
